One subsystem of EMBL GEMs Mycoplasma felis ATCC 23391, a genome-scale metabolic model of Mycoplasma felis ATCC 23391: 3 reactions and 2 genes.
The model file names no subsystems; reactions are grouped by the subsystem or pathway that their identifiers have in BiGG, VMH, KEGG or MetaCyc, so a group may be only a fragment of its pathway.

1. Starch hydrolysis by alpha-1,4-amylase and alpha-1,6 pullulanase
   499 H2O + Starch n=1200 repeat units (300 repeat units amylose, 900 repeat units amylopectin, corresponds to potatoe starch) → 100 D-Glucose + 100 Maltose + 300 Maltotriose  (extracellular space)
   Genes: RRG59_RS03570 and WP_036429992.1

2. Amylose hydrolysis by alpha-1,4-amylase
   199 H2O + Amylose (n=300 repeat units, alpha-1,4-glc) → 100 D-Glucose + 100 Maltose  (extracellular space)
   Genes: WP_036429992.1

3. Pullulane hydrolysis by alpha-1,6 pullulanase and ?
   399 H2O + Pullulan (n=1200 repeat units, alpha-1,4 and alph-1,6 bounds) → 400 Maltotriose  (extracellular space)
   Genes: RRG59_RS03570

Subsystem: Starch metabolism